Organism: Mucilaginibacter ginsenosidivorans. Proteins placed by automatic annotation (unreviewed entries).

Sub-pathway: FMN from riboflavin (ATP route)
Step 1 of 1: riboflavin kinase (EC 2.7.1.26); FAD synthase (EC 2.7.7.2). Genes: FRZ54_10105 (A0A5B8UW06)
  riboflavin + ATP = FMN + ADP + H(+) [RHEA:14357]
  FMN + ATP + H(+) = FAD + diphosphate [RHEA:17237]

Pathway: FMN biosynthesis (cofactor biosynthesis) in Mucilaginibacter ginsenosidivorans.
